Organism: Sorghum bicolor
Source: MapMan bin assignment (PLAZA 5.0)

Genes assigned to this bin (2):
- LOC8062394 (bifunctional aspartate aminotransferase and glutamate/aspartate-prephenate aminotransferase)
- LOC8077154 (bifunctional aspartate aminotransferase and glutamate/aspartate-prephenate aminotransferase)

MapMan bin: Amino acid metabolism > biosynthesis > shikimate family > phenylalanine and tyrosine > prephenate aminotransferase (PPA-AT)
Identifier: 4.1.5.2.2
Parent bin: Amino acid metabolism > biosynthesis > shikimate family > phenylalanine and tyrosine
